L-isoleucine biosynthesis in Clostridium butyricum E4 str. BoNT E BL5262

Class: Amino-acid biosynthesis. Proteins placed by automatic annotation (unreviewed entries).

Sub-pathway: 2-oxobutanoate from L-threonine
Step 1 of 1: threonine ammonia-lyase (EC 4.3.1.19). Genes: ilvA (CLP_1404, C4IKX1)
  L-threonine = 2-oxobutanoate + NH4(+) [RHEA:22108]

Sub-pathway: 2-oxobutanoate from pyruvate
Step 1 of 3: (R)-citramalate synthase (EC 2.3.3.21). Genes: CLP_3963 (C4IEY6)
  pyruvate + acetyl-CoA + H2O = (3R)-citramalate + CoA + H(+) [RHEA:19045]

Sub-pathway: L-isoleucine from 2-oxobutanoate
Step 1 of 4: acetolactate synthase (EC 2.2.1.6). Genes: ilvB (CLP_3958, C4IEY1), ilvN (CLP_3964, C4IEY7), CLP_1594 (C4ILG0), ilvB (CLP_1595, C4ILG1)
  2 pyruvate + H(+) = (2S)-2-acetolactate + CO2 [RHEA:25249]
Step 2 of 4: ketol-acid reductoisomerase (NADP(+)) (EC 1.1.1.86); ketol-acid reductoisomerase [NAD(P)(+)] (EC 1.1.1.383). Genes: ilvC (CLP_3975, C4IEZ8)
  (2R)-2,3-dihydroxy-3-methylbutanoate + NADP(+) = (2S)-2-acetolactate + NADPH + H(+) [RHEA:22068]
  (2R,3R)-2,3-dihydroxy-3-methylpentanoate + NADP(+) = (S)-2-ethyl-2-hydroxy-3-oxobutanoate + NADPH + H(+) [RHEA:13493]
Step 3 of 4: dihydroxy-acid dehydratase (EC 4.2.1.9). Genes: ilvD (CLP_3959, C4IEY2)
  (2R,3R)-2,3-dihydroxy-3-methylpentanoate = (S)-3-methyl-2-oxopentanoate + H2O [RHEA:27694]
  (2R)-2,3-dihydroxy-3-methylbutanoate = 3-methyl-2-oxobutanoate + H2O [RHEA:24809]
Step 4 of 4: branched-chain-amino-acid transaminase (EC 2.6.1.42). Genes: ilvE (CLP_2803, C4IHS2)
  L-leucine + 2-oxoglutarate = 4-methyl-2-oxopentanoate + L-glutamate [RHEA:18321]
  L-valine + 2-oxoglutarate = 3-methyl-2-oxobutanoate + L-glutamate [RHEA:24813]
  L-isoleucine + 2-oxoglutarate = (S)-3-methyl-2-oxopentanoate + L-glutamate [RHEA:24801]
